Heme biosynthesis in Basilea psittacipulmonis DSM 24701

Genome GCF_000743945.1 (Betaproteobacteria); 10 of 14 orthologous groups present.

- GlnS, Glutamyl-tRNA synthetase (COG0008; EC 6.1.1.17): IX83_RS00600 (WP_038497967.1, 286 aa), IX83_RS01535 (WP_038498381.1, 588 aa), IX83_RS06100 (WP_038500325.1, 467 aa)
  tRNA(Glu) + L-glutamate + ATP = L-glutamyl-tRNA(Glu) + AMP + diphosphate
- HemA, Glutamyl-tRNA reductase (COG0373; EC 1.2.1.70): IX83_RS00840 (WP_038498081.1, 426 aa)
  (S)-4-amino-5-oxopentanoate + tRNA(Glu) + NADP(+) = L-glutamyl-tRNA(Glu) + NADPH + H(+)
- HemL, Glutamate-1-semialdehyde aminotransferase (COG0001; EC 5.4.3.8): IX83_RS02055 (WP_038498640.1, 426 aa)
  (S)-4-amino-5-oxopentanoate = 5-aminolevulinate
- HemB, Delta-aminolevulinic acid dehydratase (porphobilinogen synthase) (COG0113; EC 4.2.1.24): IX83_RS01030 (WP_038498162.1, 335 aa)
  2 5-aminolevulinate = porphobilinogen + 2 H2O + H(+)
- HemC, Porphobilinogen deaminase (COG0181; EC 2.5.1.61): IX83_RS04875 (WP_038499823.1, 308 aa)
  4 porphobilinogen + H2O = hydroxymethylbilane + 4 NH4(+)
- HemD, Uroporphyrinogen-III synthase (COG1587; EC 4.2.1.75): IX83_RS04870 (WP_038499821.1, 255 aa)
  hydroxymethylbilane = uroporphyrinogen III + H2O
- HemE, Uroporphyrinogen-III decarboxylase (COG0407; EC 4.1.1.37): IX83_RS01565 (WP_038498398.1, 355 aa)
  uroporphyrinogen III + 4 H(+) = coproporphyrinogen III + 4 CO2
- HemN, Coproporphyrinogen III oxidase, SAM-dependent (COG0635; EC 1.3.98.3): IX83_RS04025 (WP_051919247.1, 414 aa), IX83_RS08330 (WP_038501301.1, 454 aa)
  coproporphyrinogen III + 2 S-adenosyl-L-methionine = protoporphyrinogen IX + 2 5'-deoxyadenosine + 2 L-methionine + 2 CO2
- HemJ, Protoporphyrinogen oxidase HemJ (COG1981; EC 1.3.99.-): IX83_RS08950 (WP_038498786.1, 143 aa)
- HemH, Protoheme ferro-lyase (ferrochelatase) (COG0276; EC 4.99.1.1): IX83_RS01660 (WP_051919041.1, 323 aa)
Not found in this genome: HemF (COG0408), FldA (COG0716), HemY (COG1232), CysG2 (COG1648)
